Terpenoid backbone biosynthesis in Herpetosiphon aurantiacus (strain ATCC 23779 / DSM 785)
Subsystem of Path2Models BMID000000140310, a genome-scale metabolic model of Herpetosiphon aurantiacus (strain ATCC 23779 / DSM 785). It holds 14 reactions and 15 genes.
The model assigns no subsystems; reactions are grouped by the KEGG pathway of their KEGG reaction, so a group may be only a fragment of its pathway. Arrows are two-way because the pipeline did not curate directions.

reaction | equation | compartment | EC | gene rule | PMID
acetyl-CoA:acetoacetyl-CoA C-acetyltransferase (thioester-hydrolysing, carboxymethyl-forming) | H(+) + CoA + (3S)-3-hydroxy-3-methylglutaryl-CoA(5-) <=> acetoacetyl-CoA(4-) + H2O + acetyl-CoA(4-) | intracellular | 2.3.3.10, 4.1.3.5 | Haur_3869 | -
Acetyl-CoA:acetyl-CoA C-acetyltransferase | CoA + acetoacetyl-CoA(4-) <=> 2 acetyl-CoA(4-) | intracellular | 2.3.1.16, 2.3.1.9 | Haur_0522 or Haur_3870 | -
(R)-Mevalonate:NAD+ oxidoreductase (CoA-acetylating) | 2 H(+) + 2 NADH(2-) + (3S)-3-hydroxy-3-methylglutaryl-CoA(5-) <=> CoA + (R)-mevalonate + 2 NAD(+) | intracellular | 1.1.1.88 | Haur_3539 or MetaCyc_GHYA_3576_MONOMER | -
ATP:(R)-mevalonate 5-phosphotransferase | H(+) + (R)-5-phosphonatomevalonate(3-) + ADP <=> ATP + (R)-mevalonate | intracellular | 2.7.1.36 | Haur_4315 or MetaCyc_GHYA_4367_MONOMER | -
(R)-Mevalonate:NADP+ oxidoreductase (CoA acylating) | 2 H(+) + (3S)-3-hydroxy-3-methylglutaryl-CoA(5-) + 2 NADPH <=> CoA + (R)-mevalonate + 2 NADP(+) | intracellular | 1.1.1.34 | Haur_3539 or MetaCyc_GHYA_3576_MONOMER | -
Isopentenyl-diphosphate delta3-delta2-isomerase | Dimethylallyl diphosphate <=> Isopentenyl diphosphate | intracellular | 5.3.3.2 | Haur_4687 or MetaCyc_GHYA_4744_MONOMER | -
ATP:(R)-5-diphosphomevalonate carboxy-lyase (adding ATP; isopentenyl-diphosphate-forming) | H(+) + CO(2) + ADP + Isopentenyl diphosphate + phosphate <=> ATP + (R)-Mevalonate-5-diphosphate | intracellular | 4.1.1.33 | Haur_1612 or MetaCyc_GHYA_1636_MONOMER | -
ATP:(R)-5-phosphomevalonate phosphotransferase | (R)-Mevalonate-5-diphosphate + ADP <=> H(+) + ATP + (R)-5-phosphonatomevalonate(3-) | intracellular | 2.7.4.2 | - | -
GPPSYN-RXN | Dimethylallyl diphosphate + Isopentenyl diphosphate <=> Geranyl diphosphate + diphosphate(3-) | intracellular | 2.5.1.1, 2.5.1.10, 2.5.1.29 | Haur_4493 | -
Geranyl-diphosphate:isopentenyl-diphosphate geranyltrans-transferase | Geranyl diphosphate + Isopentenyl diphosphate <=> diphosphate(3-) + Farnesyl diphosphate | intracellular | 2.5.1.1, 2.5.1.10, 2.5.1.29 | Haur_4493 | -
(2E,6E)-farnesyl-diphosphate:isopentenyl-diphosphate cistransferase (adding 8 isopentenyl units) | Farnesyl diphosphate + 8 Isopentenyl diphosphate <=> 8 diphosphate(3-) + Undecaprenyl diphosphate | intracellular | 2.5.1.31 | Haur_0177 or MetaCyc_GHYA_180_MONOMER | -
trans,trans-Farnesyl-diphosphate:isopentenyl-diphosphate farnesyltranstransferase | Farnesyl diphosphate + Isopentenyl diphosphate <=> diphosphate(3-) + Geranylgeranyl diphosphate | intracellular | 2.5.1.29 | Haur_4493 | -
(2E,6E)-farnesyl-diphosphate:isopentenyl-diphosphate farnesyltranstransferase (adding 4 isopentenyl units) | Farnesyl diphosphate + 4 Isopentenyl diphosphate <=> 4 diphosphate(3-) + all-trans-Heptaprenyl diphosphate | intracellular | 2.5.1.30 | Haur_2345 | -
1-Deoxy-D-xylulose-5-phosphate pyruvate-lyase (carboxylating) | H(+) + pyruvate + D-glyceraldehyde 3-phosphate <=> CO(2) + 1-deoxy-D-xylulose 5-phosphate(2-) | intracellular | 2.2.1.7 | - | -